Hexose metabolism in Pseudocohnilembus persalinus

Class: Carbohydrate metabolism. Proteins placed by automatic annotation (unreviewed entries).

Member: aldose 1-epimerase (EC 5.1.3.3). Genes: PPERSA_02439 (A0A0V0QB11)
  alpha-D-glucose = beta-D-glucose [RHEA:10264]
